Pathway: Type II diabetes mellitus - Lipotes vexillifer (Yangtze River dolphin)
KEGG pathway lve04930
Organism: Lipotes vexillifer (Yangtze River dolphin) (Eukaryotes > Animals > Mammals > Artiodactyla)
Genes are placed on KEGG's reference pathway by orthology. The organism may not use every step.
Class: Human Diseases > Endocrine and metabolic disease

Interactions and regulation (reference wiring, genes placed by orthology)
* Key: -> activation, -| inhibition, => induced expression, =| repressed expression, --- binding, -+- dissociation, ..> indirect effect, -/- lost interaction, ... state change.
* ADIPOQ ..> SLC2A4
* INS -> INSR
* INSR -> IRS1; IRS1/IRS2/IRS4
* INSR ..> MAPK1/MAPK3
* IRS1/IRS2/IRS4 -> PIK3CA group (PIK3CA, PIK3CB, PIK3CD, PIK3R1, PIK3R3, PIK3R2)
* PIK3CA group ..> SLC2A4; MTOR; PRKCZ
* PRKCZ -| IRS1/IRS2/IRS4 (phosphorylation)
* MTOR -| IRS1/IRS2/IRS4 (phosphorylation)
* IRS1 -> PIK3CA group
* MAPK1/MAPK3 ..> IRS1/IRS2/IRS4
* TNF ..> IKBKB; MAPK10/MAPK8/MAPK9; MTOR
* MAPK10/MAPK8/MAPK9 -| IRS1/IRS2/IRS4 (phosphorylation)
* MAPK10/MAPK8/MAPK9 is linked to Fatty acid (relation type not given)
* IKBKB -| IRS1/IRS2/IRS4 (phosphorylation)
* IKBKB is linked to Fatty acid (relation type not given)
* SOCS1 group (SOCS1, SOCS2, SOCS3, SOCS4) -| IRS1/IRS2/IRS4; INSR
* PRKCE/PRKCD -| IRS1/IRS2/IRS4 (phosphorylation)
* PRKCE/PRKCD is linked to D-Glucose (relation type not given)
* PDX1 => INS
* ABCC8 is linked to ATP (relation type not given)
* ABCC8 ..> CACNA1A group (CACNA1A, CACNA1B, CACNA1C, CACNA1D, CACNA1E, CACNA1G)
* CACNA1A group is linked to INS via Calcium cation
* KCNJ11 is linked to ATP and Potassium cation (relation type not given)
* KCNJ11 ..> CACNA1A group
* MAFA => INS
* SLC2A2 is linked to D-Glucose (relation type not given)
* HK3 group (HK3, HK2, HK1, HKDC1, GCK) is linked to D-Glucose (relation type not given)
* HK3 group ..> PKM/PKLR
* PKM/PKLR is linked to Pyruvate (relation type not given)

Genes
* HK3 (103077114): hexokinase-3 [K00844; EC 2.7.1.1]
* HK2 (103078924): hexokinase-2 isoform X1 [K00844; EC 2.7.1.1]
* HK1 (103085238): hexokinase-1 [K00844; EC 2.7.1.1]
* HKDC1 (103085507): putative hexokinase HKDC1 [K00844; EC 2.7.1.1]
* PKM (103073555): pyruvate kinase PKM isoform X1 [K00873; EC 2.7.1.40]
* PIK3CA (103085303): phosphatidylinositol 4,5-bisphosphate 3-kinase catalytic subunit alpha isoform [K00922; EC 2.7.1.153]
* PIK3CB (103088756): phosphatidylinositol 4,5-bisphosphate 3-kinase catalytic subunit beta isoform [K00922; EC 2.7.1.153]
* PIK3CD (103089257): LOW QUALITY PROTEIN: phosphatidylinositol 4,5-bisphosphate 3-kinase catalytic subunit delta isoform [K00922; EC 2.7.1.153]
* PIK3R1 (103070370): phosphatidylinositol 3-kinase regulatory subunit alpha isoform X1 [K02649]
* PIK3R3 (103078725): LOW QUALITY PROTEIN: phosphatidylinositol 3-kinase regulatory subunit gamma [K02649]
* PIK3R2 (103083960): phosphatidylinositol 3-kinase regulatory subunit beta [K02649]
* TNF (103083231): tumor necrosis factor [K03156]
* CACNA1A (103068318): voltage-dependent P/Q-type calcium channel subunit alpha-1A [K04344]
* MAPK1 (103070260): mitogen-activated protein kinase 1 isoform X1 [K04371; EC 2.7.11.24]
* MAPK3 (103075543): mitogen-activated protein kinase 3 [K04371; EC 2.7.11.24]
* MAPK10 (103078792): mitogen-activated protein kinase 10 isoform X1 [K04440; EC 2.7.11.24]
* MAPK8 (103084630): mitogen-activated protein kinase 8 isoform X1 [K04440; EC 2.7.11.24]
* MAPK9 (103087676): mitogen-activated protein kinase 9 isoform X1 [K04440; EC 2.7.11.24]
* INS (103085742): insulin [K04526]
* INSR (103085622): insulin receptor isoform X1 [K04527; EC 2.7.10.1]
* SOCS1 (103089381): suppressor of cytokine signaling 1 [K04694]
* SOCS2 (103070250): suppressor of cytokine signaling 2 isoform X1 [K04695]
* SOCS3 (103071774): suppressor of cytokine signaling 3 [K04696]
* SOCS4 (103076129): suppressor of cytokine signaling 4 [K04697]
* CACNA1B (103073411): voltage-dependent N-type calcium channel subunit alpha-1B [K04849]
* CACNA1C (103087340): voltage-dependent L-type calcium channel subunit alpha-1C isoform X1 [K04850]
* CACNA1D (103074544): voltage-dependent L-type calcium channel subunit alpha-1D isoform X1 [K04851]
* CACNA1E (103070069): voltage-dependent R-type calcium channel subunit alpha-1E isoform X1 [K04852]
* CACNA1G (103083354): voltage-dependent T-type calcium channel subunit alpha-1G isoform X1 [K04854]
* KCNJ11 (103080959): ATP-sensitive inward rectifier potassium channel 11 isoform X1 [K05004]
* ABCC8 (103081595): ATP-binding cassette sub-family C member 8 isoform X1 [K05032]
* PRKCD (103073166): protein kinase C delta type [K06068; EC 2.7.11.13]
* IRS2 (103088704): insulin receptor substrate 2 [K07187]
* SLC2A4 (103080308): solute carrier family 2, facilitated glucose transporter member 4 isoform X1 [K07191]
* MTOR (103083889): serine/threonine-protein kinase mTOR [K07203; EC 2.7.11.1]
* IKBKB (103088633): inhibitor of nuclear factor kappa-B kinase subunit beta [K07209; EC 2.7.11.10]
* ADIPOQ (103078347): adiponectin [K07296]
* SLC2A2 (103086850): solute carrier family 2, facilitated glucose transporter member 2 isoform X1 [K07593]
* PDX1 (103081030): pancreas/duodenum homeobox protein 1 [K07594]
* MAFA (103087773): transcription factor MafA [K07595]
* PKLR (103089176): pyruvate kinase PKLR [K12406; EC 2.7.1.40]
* GCK (103074175): glucokinase isoform X1 [K12407; EC 2.7.1.2]
* IRS1 (103074278): insulin receptor substrate 1 [K16172]
* IRS4 (103068740): insulin receptor substrate 4 isoform X1 [K17446]
* PRKCE (103068913): protein kinase C epsilon type [K18050; EC 2.7.11.13]
* PRKCZ (103069979): protein kinase C zeta type [K18952; EC 2.7.11.13]
